L-valine degradation in Elizabethkingia occulta

Class: Amino-acid degradation. Proteins placed by automatic annotation (unreviewed entries).

Member: 3-hydroxyisobutyrate dehydrogenase (EC 1.1.1.31). Genes: BAZ10_16265 (A0A1T3MTG0)
  3-hydroxy-2-methylpropanoate + NAD(+) = 2-methyl-3-oxopropanoate + NADH + H(+) [RHEA:17681]
